Organism: Daedalea quercina L-15889. Proteins placed by automatic annotation (unreviewed entries).

Sub-pathway: 2-hydroxy-3-oxobutyl phosphate from D-ribulose 5-phosphate
Step 1 of 1: 3,4-dihydroxy-2-butanone-4-phosphate synthase (EC 4.1.99.12). Genes: DAEQUDRAFT_730673 (A0A165MV03)
  D-ribulose 5-phosphate = (2S)-2-hydroxy-3-oxobutyl phosphate + formate + H(+) [RHEA:18457]

Sub-pathway: riboflavin from 2-hydroxy-3-oxobutyl phosphate and 5-amino-6-(D-ribitylamino)uracil
Step 1 of 2: 6,7-dimethyl-8-ribityllumazine synthase (EC 2.5.1.78). Genes: DAEQUDRAFT_709479 (A0A165QPS5)
  (2S)-2-hydroxy-3-oxobutyl phosphate + 5-amino-6-(D-ribitylamino)uracil = 6,7-dimethyl-8-(1-D-ribityl)lumazine + phosphate + 2 H2O + H(+) [RHEA:26152]

Pathway: riboflavin biosynthesis (cofactor biosynthesis) in Daedalea quercina L-15889.
